Organism: Heyndrickxia oleronia. Proteins placed by automatic annotation (unreviewed entries).

Sub-pathway: (S)-malate from fumarate
Step 1 of 1: fumarate hydratase (EC 4.2.1.2). Genes: fumC (BWZ43_21795, A0A8E2I7G9)
  (S)-malate = fumarate + H2O [RHEA:12460]

Sub-pathway: oxaloacetate from (S)-malate (quinone route)
Step 1 of 1: malate dehydrogenase (quinone) (EC 1.1.5.4). Genes: mqo (BWZ43_10590, A0A8E2I9D4)
  (S)-malate + a quinone = a quinol + oxaloacetate [RHEA:46012]

Sub-pathway: isocitrate from oxaloacetate
Step 1 of 2: citrate synthase (unknown stereospecificity) (EC 2.3.3.16); citrate (Si)-synthase (EC 2.3.3.1). Genes: BWZ43_04350 (A0A8E2IAK5), BWZ43_11710 (A0A8E2IC21)
  oxaloacetate + acetyl-CoA + H2O = citrate + CoA + H(+) [RHEA:16845]
Step 2 of 2: aconitate hydratase (EC 4.2.1.3). Genes: BWZ43_15520 (A0A8E2I9Q2)
  citrate = D-threo-isocitrate [RHEA:10336]

Sub-pathway: succinate from succinyl-CoA (ligase route)
Step 1 of 1: succinate--CoA ligase (ADP-forming) (EC 6.2.1.5); succinate--CoA ligase (GDP-forming) (EC 6.2.1.4). Genes: sucD (BWZ43_22475, A0A8E2I4E9), sucC (BWZ43_22480, A0A8E2I782)
  succinate + ATP + CoA = succinyl-CoA + ADP + phosphate [RHEA:17661]
  GTP + succinate + CoA = succinyl-CoA + GDP + phosphate [RHEA:22120]

Pathway: tricarboxylic acid cycle (carbohydrate metabolism) in Heyndrickxia oleronia.
